Path2Models BMID000000142260: Carbon fixation in photosynthetic organisms
Organism: Candidatus Nitrosopumilus koreensis AR1
17 reactions and 13 genes.
The model assigns no subsystems; reactions are grouped by the KEGG pathway of their KEGG reaction, so a group may be only a fragment of its pathway. Arrows are two-way because the pipeline did not curate directions.

reaction | equation | compartment | EC | gene rule | PMID
MNXR2184_i: D-fructose-1,6-bisphosphate D-glyceraldehyde-3-phosphate-lyase (glycerone-phosphate-forming) | D-fructofuranose 1,6-bisphosphate(4-) ⇌ D-glyceraldehyde 3-phosphate + glycerone phosphate | intracellular | 4.1.2.13 | NKOR_RS02850 or fbp | -
MNXR5115_i: D-glyceraldehyde-3-phosphate aldose-ketose-isomerase | glycerone phosphate ⇌ D-glyceraldehyde 3-phosphate | intracellular | 5.3.1.1 | tpiA | -
MNXR2549_i: D-glyceraldehyde-3-phosphate:NAD+ oxidoreductase (phosphorylating) | H(+) + NADH(2-) + 3-phosphonato-D-glyceroyl phosphate(4-) ⇌ D-glyceraldehyde 3-phosphate + NAD(+) + phosphate | intracellular | 1.2.1.12, 1.2.1.13, 1.2.1.59 | NKOR_RS04545 | -
MNXR2550_i: D-glyceraldehyde-3-phosphate:NADP+ oxidoreductase (phosphorylating) | H(+) + 3-phosphonato-D-glyceroyl phosphate(4-) + NADPH ⇌ NADP(+) + D-glyceraldehyde 3-phosphate + phosphate | intracellular | 1.2.1.13, 1.2.1.59 | NKOR_RS04545 | -
MNXR56324_i: Sedoheptulose-7-phosphate:D-glyceraldehyde-3-phosphate glycolaldehyde transferase | sedoheptulose 7-phosphate(2-) + D-glyceraldehyde 3-phosphate ⇌ D-xylulose 5-phosphate(2-) + D-ribose 5-phosphate | intracellular | 2.2.1.1 | NKOR_RS01370 or NKOR_RS01375 | -
MNXR55894_i: D-ribose-5-phosphate aldose-ketose-isomerase | D-ribulose 5-phosphate(2-) ⇌ D-ribose 5-phosphate | intracellular | 5.3.1.20, 5.3.1.6 | rpiA | -
MNXR35646_i: D-Fructose 6-phosphate:D-glyceraldehyde-3-phosphate glycolaldehyde transferase | D-xylulose 5-phosphate(2-) + D-erythrose 4-phosphate(2-) ⇌ D-glyceraldehyde 3-phosphate + beta-D-fructofuranose 6-phosphate(2-) | intracellular | 2.2.1.1 | NKOR_RS01370 or NKOR_RS01375 | -
MNXR39683_i: D-Fructose-1,6-bisphosphate 1-phosphohydrolase | H2O + D-fructofuranose 1,6-bisphosphate(4-) ⇌ beta-D-fructofuranose 6-phosphate(2-) + phosphate | intracellular | 3.1.3.11 | fbp | -
MNXR3468_i: (S)-malate:NADP+ oxidoreductase | H(+) + oxaloacetate + NADPH ⇌ NADP(+) + (S)-malate | intracellular | 1.1.1.299, 1.1.1.82 | NKOR_RS01565 | -
MNXR3464_i: (S)-malate:NAD+ oxidoreductase | H(+) + NADH(2-) + oxaloacetate ⇌ NAD(+) + (S)-malate | intracellular | 1.1.1.299, 1.1.1.37, 1.1.1.38 | NKOR_RS01565 | -
MNXR2186_i: Sedoheptulose 1,7-bisphosphate D-glyceraldehyde-3-phosphate-lyase | D-erythrose 4-phosphate(2-) + glycerone phosphate ⇌ sedoheptulose 1,7-bisphosphate(4-) | intracellular | 4.1.2.-, 4.1.2.13 | NKOR_RS02850 or fbp | -
MNXR4189_i: ATP:3-phospho-D-glycerate 1-phosphotransferase | 3-phosphonato-D-glyceroyl phosphate(4-) + ADP ⇌ 3-phospho-D-glycerate + ATP | intracellular | 2.7.2.3 | NKOR_RS02560 | -
MNXR4389_i: ATP:pyruvate,phosphate phosphotransferase | pyruvate + ATP + phosphate ⇌ H(+) + diphosphate(3-) + AMP + phosphoenolpyruvate | intracellular | 2.7.9.1 | ppdK | -
MNXR4383_i: ATP:oxaloacetate carboxy-lyase (transphosphorylating;phosphoenolpyruvate-forming) | CO(2) + ADP + phosphoenolpyruvate ⇌ ATP + oxaloacetate | intracellular | 4.1.1.49 | pckA | -
MNXR32641_i: L-Aspartate:2-oxoglutarate aminotransferase | oxaloacetate + L-glutamate ⇌ 2-oxoglutarate + L-aspartate(1-) | intracellular | 2.6.1.1 | NKOR_RS02815 or NKOR_RS04830 | -
MNXR32635_i: L-Alanine:2-oxoglutarate aminotransferase | pyruvate + L-glutamate ⇌ 2-oxoglutarate + L-alanine zwitterion | intracellular | 2.6.1.2 | NKOR_RS02815 or NKOR_RS04830 | -
MNXR4381_i: phosphate:oxaloacetate carboxy-lyase (adding phosphate;phosphoenolpyruvate-forming) | H(+) + oxaloacetate + phosphate ⇌ CO(2) + H2O + phosphoenolpyruvate | intracellular | 4.1.1.31 | pckA | -

Genes: NKOR_RS02850, fbp, tpiA, NKOR_RS02560, pckA, NKOR_RS04545, NKOR_RS01565, NKOR_RS01370, NKOR_RS01375, rpiA, NKOR_RS02815, NKOR_RS04830, ppdK